Protein translocation > peroxisome > PEX19 insertion system > membrane anchor component PEX3
Aquilegia oxysepala, MapMan bin assignment (PLAZA 5.0)

Identifier: 23.4.2.2
Parent bin: Protein translocation > peroxisome > PEX19 insertion system

Genes assigned to this bin (1):
- Aqoxy3G03975
